Mismatch repair - Priestia koreensis
KEGG pathway pks03430
Organism: Priestia koreensis (Prokaryotes > Bacteria > Bacilli > Priestia)
The steps and any description are KEGG's general ones. This genome's genes are matched to them by orthology.
Class: Genetic Information Processing > Replication and repair

Genes
* mutS (IE339_16690): DNA mismatch repair protein MutS [K03555]
* IE339_09255: endonuclease MutS2 [K07456]
* IE339_20235: endonuclease MutS2 [K07456]
* mutL (IE339_16685): DNA mismatch repair endonuclease MutL [K03572]
* pcrA (IE339_01575): DNA helicase PcrA [K03657; EC 5.6.2.4]
* IE339_04145: ATP-dependent helicase [K03657; EC 5.6.2.4]
* IE339_05945: AAA family ATPase [K03657; EC 5.6.2.4]
* IE339_23160: AAA family ATPase [K03657; EC 5.6.2.4]
* IE339_18600: exodeoxyribonuclease VII large subunit [K03601; EC 3.1.11.6]
* IE339_18595: exodeoxyribonuclease VII small subunit [K03602; EC 3.1.11.6]
* recJ (IE339_19575): single-stranded-DNA-specific exonuclease RecJ [K07462; EC 3.1.-.-]
* ssb (IE339_23560): single-stranded DNA-binding protein [K03111]
* IE339_23730: single-stranded DNA-binding protein [K03111]
* dnaE (IE339_20460): DNA polymerase III subunit alpha [K02337; EC 2.7.7.7]
* IE339_17010: PolC-type DNA polymerase III [K03763; EC 2.7.7.7]
* dnaN (IE339_00010): DNA polymerase III subunit beta [K02338; EC 2.7.7.7]
* dnaN (IE339_12670): DNA polymerase III subunit beta [K02338; EC 2.7.7.7]
* dnaN (IE339_24235): DNA polymerase III subunit beta [K02338; EC 2.7.7.7]
* dnaX (IE339_00115): DNA polymerase III subunit gamma/tau [K02343; EC 2.7.7.7]
* holA (IE339_19275): DNA polymerase III subunit delta [K02340; EC 2.7.7.7]
* holB (IE339_00245): DNA polymerase III subunit delta' [K02341; EC 2.7.7.7]
* IE339_16640: DNA polymerase III subunit epsilon [K02342; EC 2.7.7.7]
* ligA (IE339_01580): NAD-dependent DNA ligase LigA [K01972; EC 6.5.1.2]
